UDP-alpha-D-glucuronate biosynthesis in Allomeiothermus silvanus DSM 9946

Class: Nucleotide-sugar biosynthesis. Proteins placed by automatic annotation (unreviewed entries).

Sub-pathway: UDP-alpha-D-glucuronate from UDP-alpha-D-glucose
Step 1 of 1: UDP-glucose 6-dehydrogenase (EC 1.1.1.22). Genes: Mesil_2750 (D7BC98)
  UDP-alpha-D-glucose + 2 NAD(+) + H2O = UDP-alpha-D-glucuronate + 2 NADH + 3 H(+) [RHEA:23596]
